Isoprenoid biosynthesis in Thiolapillus brandeum Hiromi 1

Genome GCF_000828615.1 (Gammaproteobacteria); 10 of 18 orthologous groups present.

- GlpA, Glycerol-3-phosphate dehydrogenase (COG0578; EC 1.1.5.3): TBH_RS00650 (WP_041064306.1, 385 aa)
  a quinone + sn-glycerol 3-phosphate = dihydroxyacetone phosphate + a quinol
- GpsA, Glycerol-3-phosphate dehydrogenase (COG0240; EC 1.1.1.94): TBH_RS01765 (WP_041064794.1, 335 aa)
  (1) sn-glycerol 3-phosphate + NAD(+) = dihydroxyacetone phosphate + NADH + H(+). (2) sn-glycerol 3-phosphate + NADP(+) = dihydroxyacetone phosphate + NADPH + H(+)
- Idi, Isopentenyldiphosphate isomerase (COG1443; EC 5.3.3.2): TBH_RS11670 (WP_052470129.1, 299 aa)
  isopentenyl diphosphate = dimethylallyl diphosphate
- Dxr, 1-deoxy-D-xylulose 5-phosphate reductoisomerase (COG0743; EC 1.1.1.267): TBH_RS05955 (WP_041066538.1, 393 aa)
  2-C-methyl-D-erythritol 4-phosphate + NADP(+) = 1-deoxy-D-xylulose 5-phosphate + NADPH + H(+)
- IspA, Geranylgeranyl pyrophosphate synthase (COG0142; EC 2.5.1.10): TBH_RS05035 (WP_041066132.1, 322 aa), TBH_RS06155 (WP_041066596.1, 298 aa)
  isopentenyl diphosphate + (2E)-geranyl diphosphate = (2E,6E)-farnesyl diphosphate + diphosphate
- IspD, 2-C-methyl-D-erythritol 4-phosphate cytidylyltransferase (COG1211; EC 2.7.7.60): TBH_RS08565 (WP_041067573.1, 226 aa)
  2-C-methyl-D-erythritol 4-phosphate + CTP + H(+) = 4-CDP-2-C-methyl-D-erythritol + diphosphate
- IspE, 4-diphosphocytidyl-2-C-methyl-D-erythritol 2-phosphate synthase (COG1947; EC 2.7.1.148): TBH_RS15025 (WP_082030524.1, 289 aa)
  4-CDP-2-C-methyl-D-erythritol + ATP = 4-CDP-2-C-methyl-D-erythritol 2-phosphate + ADP + H(+)
- IspF, 2-C-methyl-D-erythritol 2,4-cyclodiphosphate synthase (COG0245; EC 4.6.1.12): TBH_RS09800 (WP_041067995.1, 156 aa)
  4-CDP-2-C-methyl-D-erythritol 2-phosphate = 2-C-methyl-D-erythritol 2,4-cyclic diphosphate + CMP
- IspG, 4-hydroxy-3-methylbut-2-enyl diphosphate synthase IspG/GcpE (COG0821; EC 1.17.7.1;EC 1.17.7.3): TBH_RS05525 (WP_041066349.1, 403 aa)
  (2E)-4-hydroxy-3-methylbut-2-enyl diphosphate + 2 oxidized [2Fe-2S]-[ferredoxin] + H2O = 2-C-methyl-D-erythritol 2,4-cyclic diphosphate + 2 reduced [2Fe-2S]-[ferredoxin] + H(+); (2E)-4-hydroxy-3-methylbut-2-enyl diphosphate + oxidized [flavodoxin] + H2O + 2 H(+) = 2-C-methyl-D-erythritol 2,4-cyclic diphosphate + reduced [flavodoxin]
- IspH, 4-Hydroxy-3-methylbut-2-enyl diphosphate reductase IspH (COG0761; EC 1.17.7.4): TBH_RS12040 (WP_041071154.1, 311 aa)
  (1) isopentenyl diphosphate + 2 oxidized [2Fe-2S]-[ferredoxin] + H2O = (2E)-4-hydroxy-3-methylbut-2-enyl diphosphate + 2 reduced [2Fe-2S]-[ferredoxin] + 2 H(+). (2) dimethylallyl diphosphate + 2 oxidized [2Fe-2S]-[ferredoxin] + H2O = (2E)-4-hydroxy-3-methylbut-2-enyl diphosphate + 2 reduced [2Fe-2S]-[ferredoxin] + 2 H(+)
Not found in this genome: DAK1 (COG2376), GldA (COG0371), PksG (COG3425), HMG1 (COG1257), ERG12 (COG1577), ERG8 (COG3890), MVD1 (COG3407), LldD (COG1304)
